A KEGG organism pathway
Organism: Gottfriedia acidiceleris (Prokaryotes > Bacteria > Bacilli > Gottfriedia)
Derived from the reference map by orthology, which does not show that the pathway is active here.

[Genes]
- MY490_03920: Ku protein [K10979]
- ligD (MY490_03930): DNA ligase D [K01971; EC 6.5.1.1]

The pathway described above: Non-homologous end-joining - Gottfriedia acidiceleris
KEGG pathway gaj03450
Class: Genetic Information Processing > Replication and repair
